MapMan bin: Carbohydrate metabolism > starch metabolism > degradation > maltose metabolism > cytosolic glucanotransferase (DPE2)
Species: Chara braunii
Database: MapMan bin assignment (PLAZA 5.0)
Identifier: 3.2.3.5.1
Parent bin: Carbohydrate metabolism > starch metabolism > degradation > maltose metabolism

Genes assigned to this bin (1):
- CBR_g6687
